MapMan bin: Protein modification > lipidation > Cys-linked prenylation > type-I protein prenyltransferase heterodimer > subunit alpha
Species: Chlamydomonas reinhardtii
Database: MapMan bin assignment (PLAZA 5.0)
Identifier: 18.3.2.1.1
Parent bin: Protein modification > lipidation > Cys-linked prenylation > type-I protein prenyltransferase heterodimer

Genes assigned to this bin (1):
- CHLRE_01g016950v5 (uncharacterized protein)
